Gut microbiome atlas model msp_0597: Phenylalanine, tyrosine and tryptophan biosynthesis
Organism: unclassified Clostridiales 5 (metagenomic species pangenome msp_0597)
13 reactions.
The model file names no subsystems; reactions are grouped by the subsystem or pathway that their identifiers have in BiGG, VMH, KEGG or MetaCyc, so a group may be only a fragment of its pathway.

- L-Serine + indol → H2O + L-Tryptophan in the cytosol. L-Serine hydro-lyase (adding indoleglycerol-phosphate) (EC 4.2.1.20), no gene assigned.
- H+ + Pretyrosine → H2O + CO2 + L-Phenylalanine in the cytosol. L-Arogenate hydro-lyase (decarboxylating) (EC 4.2.1.51, 4.2.1.91), no gene assigned.
- H2O + Phosphoenolpyruvate + D-Erythrose4-phosphate → Phosphate + H+ + DAHP in the cytosol. Phosphoenolpyruvate:D-erythrose-4-phosphate (EC 2.5.1.54, 4.1.2.15), no gene assigned.
- DAHP → Phosphate + H+ + 5-Dehydroquinate in the cytosol. 2-Dehydro-3-deoxy-D-arabino-heptonate 7-phosphate phosphate-lyase (EC 4.2.3.4, 4.6.1.3), no gene assigned.
- 5-Dehydroquinate → H2O + 3-Dehydroshikimate in the cytosol. 3-Dehydroquinate hydro-lyase (EC 4.2.1.10), no gene assigned.
- NADP + Shikimate ⇌ NADPH + H+ + 3-Dehydroshikimate in the cytosol. Shikimate:NADP+ 5-oxidoreductase (EC 1.1.1.25, 1.1.1.282), no gene assigned.
- Glyceraldehyde3-phosphate + indol → Indoleglycerol phosphate in the cytosol. (1S,2R)-1-C-(indol-3-yl)glycerol 3-phosphate (EC 4.1.2.8, 4.2.1.20), no gene assigned.
- ATP + Shikimate → ADP + 3-phosphoshikimate in the cytosol. ATP:shikimate 3-phosphotransferase (EC 2.7.1.71), no gene assigned.
- Phosphoenolpyruvate + 3-phosphoshikimate ⇌ Phosphate + H+ + 5-O--1-Carboxyvinyl-3-phosphoshikimate in the cytosol. Phosphoenolpyruvate:3-phosphoshikimate (EC 2.5.1.19), no gene assigned.
- 5-O--1-Carboxyvinyl-3-phosphoshikimate → Phosphate + H+ + Chorismate in the cytosol. 5-O-(1-Carboxyvinyl)-3-phosphoshikimate phosphate-lyase (EC 4.2.3.5), no gene assigned.
- Chorismate → Prephenate in the cytosol. Chorismate pyruvatemutase (EC 5.4.99.5), no gene assigned.
- H+ + Prephenate → H2O + CO2 + Phenylpyruvate in the cytosol. Prephenate hydro-lyase (decarboxylating) (EC 4.2.1.51, 4.2.1.91), no gene assigned.
- NAD + Prephenate → NADH + CO2 + p-hydroxyphenylpyruvate in the cytosol. Prephenate:NAD+ oxidoreductase(decarboxylating) (EC 1.3.1.12, 1.3.1.43, 1.3.1.52), no gene assigned.